MapMan bin: Protein biosynthesis > ribosome biogenesis > rRNA biosynthesis > post-transcriptional rRNA modification > methylation > C/D small nucleolar ribonucleoprotein (snoRNP) rRNA methylation complex > auxiliary assembly component NUFIP
Species: Saccharum spontaneum
Database: MapMan bin assignment (PLAZA 5.0)
Identifier: 17.1.1.2.1.5.5
Parent bin: Protein biosynthesis > ribosome biogenesis > rRNA biosynthesis > post-transcriptional rRNA modification > methylation > C/D small nucleolar ribonucleoprotein (snoRNP) rRNA methylation complex

Genes assigned to this bin (3):
- Sspon.03G0030080-1P
- Sspon.03G0030080-2C
- Sspon.03G0030080-1B
